Chorismate biosynthesis in Pelistega suis

Class: Metabolic intermediate biosynthesis. Proteins placed by automatic annotation (unreviewed entries).

Sub-pathway: chorismate from D-erythrose 4-phosphate and phosphoenolpyruvate
Step 1 of 7: 3-deoxy-7-phosphoheptulonate synthase (EC 2.5.1.54). Genes: aroG (HKX39_02930, A0A849P5S2)
  D-erythrose 4-phosphate + phosphoenolpyruvate + H2O = 7-phospho-2-dehydro-3-deoxy-D-arabino-heptonate + phosphate [RHEA:14717]
Step 2 of 7: 3-dehydroquinate synthase (EC 4.2.3.4). Genes: aroB (HKX39_00770, A0A849NZY7)
  7-phospho-2-dehydro-3-deoxy-D-arabino-heptonate = 3-dehydroquinate + phosphate [RHEA:21968]
Step 3 of 7: 3-dehydroquinate dehydratase (EC 4.2.1.10). Genes: aroQ (HKX39_01495, A0A849P497)
  3-dehydroquinate = 3-dehydroshikimate + H2O [RHEA:21096]
Step 4 of 7: shikimate dehydrogenase (NADP(+)) (EC 1.1.1.25). Genes: aroE (HKX39_01470, A0A849P5I4)
  shikimate + NADP(+) = 3-dehydroshikimate + NADPH + H(+) [RHEA:17737]
Step 5 of 7: shikimate kinase (EC 2.7.1.71). Genes: aroK (HKX39_00765, A0A849NYP9)
  shikimate + ATP = 3-phosphoshikimate + ADP + H(+) [RHEA:13121]
Step 6 of 7: 3-phosphoshikimate 1-carboxyvinyltransferase (EC 2.5.1.19). Genes: aroA (HKX39_09490, A0A849P9D6)
  3-phosphoshikimate + phosphoenolpyruvate = 5-O-(1-carboxyvinyl)-3-phosphoshikimate + phosphate [RHEA:21256]
Step 7 of 7: chorismate synthase (EC 4.2.3.5). Genes: aroC (HKX39_04270, A0A849P6H9)
  5-O-(1-carboxyvinyl)-3-phosphoshikimate = chorismate + phosphate [RHEA:21020]
